Lysine degradation - Cetorhinus maximus (basking shark)
KEGG pathway cmam00310
Organism: Cetorhinus maximus (basking shark)
Projected from a reference pathway through KEGG orthologs, so not all of it need apply to this organism.
Only part of this genome's gene assignments is listed here.
Class: Metabolism > Amino acid metabolism

Reactions
- Enzyme N6-(dihydrolipoyl)lysine => Enzyme N6-(lipoyl)lysine. Enzyme N6-(dihydrolipoyl)lysine + NAD+ <=> Enzyme N6-(lipoyl)lysine + NADH + H+ (R07618, EC 1.8.1.4). Catalysed by dihydrolipoyl dehydrogenase: dld (144676569).
